Organism: Mus musculus (translated from human by orthology)
Modification: phosphorylation
Evidence: text mining, prediction, high-throughput screens or automatic expansion of pathway diagrams; not curated as such by hand; the effect may be indirect

Proteins and sites reported downstream:
1. Prkaa1: Thr183 [REACH; PMID 29335519]

Upstream protein: Pck1
Protein name: Phosphoenolpyruvate carboxykinase, cytosolic [GTP]